3-deoxy-D-manno-octulosonate biosynthesis in Cupriavidus agavae

Class: Carbohydrate biosynthesis. Proteins placed by automatic annotation (unreviewed entries).

Sub-pathway: 3-deoxy-D-manno-octulosonate from D-ribulose 5-phosphate
Step 2 of 3: 3-deoxy-8-phosphooctulonate synthase (EC 2.5.1.55). Genes: kdsA (EV147_1598, A0A4V2FI51)
  D-arabinose 5-phosphate + phosphoenolpyruvate + H2O = 3-deoxy-alpha-D-manno-2-octulosonate-8-phosphate + phosphate [RHEA:14053]
